Organism: Candidatus Methylopumilus turicensis. Proteins placed by automatic annotation (unreviewed entries).

Sub-pathway: CMP-3-deoxy-D-manno-octulosonate from 3-deoxy-D-manno-octulosonate and CTP
Step 1 of 1: 3-deoxy-manno-octulosonate cytidylyltransferase (EC 2.7.7.38). Genes: kdsB (BN1209_0491, A0A0B7ITA0)
  3-deoxy-alpha-D-manno-oct-2-ulosonate + CTP = CMP-3-deoxy-beta-D-manno-octulosonate + diphosphate [RHEA:23448]

Pathway: CMP-3-deoxy-D-manno-octulosonate biosynthesis (nucleotide-sugar biosynthesis) in Candidatus Methylopumilus turicensis.
